One subsystem of EMBL GEMs Rheinheimera nanhaiensis E407 8, a genome-scale metabolic model of Rheinheimera nanhaiensis E407 8: 5 reactions and 1 gene.
The model file names no subsystems; reactions are grouped by the subsystem or pathway that their identifiers have in BiGG, VMH, KEGG or MetaCyc, so a group may be only a fragment of its pathway.

reaction | equation | compartment | EC | gene rule | PMID
Acetyl CoA C acyltransferase  decanoyl CoA | Acetyl-CoA + Decanoyl CoA ⇌ 3-Oxododecanoyl-CoA + CoA | cytosol | 2.3.1.16 | - | -
Acetyl CoA C acyltransferase  dodecanoyl CoA | Acetyl-CoA + Dodecanoyl CoA n C120CoA ⇌ 3-Oxotetradecanoyl-CoA + CoA | cytosol | - | - | -
Acyl CoA dehydrogenase  2 methylbutnoyl CoA | O2 + 2 2-Methylbutanoyl-CoA → 2 H2O + 2 Trans-2-Methylbut-2-enoyl-CoA | cytosol | 1.3.99.2 | WP_008218160.1 | -
Acyl CoA dehydrogenase  decanoyl CoA | NAD+ + Decanoyl CoA ⇌ Trans-Dec-2-enoyl-CoA + H+ + NADH | cytosol | 1.1.1, 1.3.99.3 | WP_008218160.1 | -
Acyl CoA dehydrogenase  dodecanoyl CoA | NAD+ + Dodecanoyl CoA n C120CoA ⇌ H+ + NADH + Trans Dodec 2 enoyl CoA | cytosol | - | WP_008218160.1 | -

Subsystem: Lipids